L-phenylalanine biosynthesis in Aspergillus hiratsukae

Class: Amino-acid biosynthesis. Proteins placed by automatic annotation (unreviewed entries).

Sub-pathway: phenylpyruvate from prephenate
Step 1 of 1: prephenate dehydratase (EC 4.2.1.51). Genes: CNMCM5793_004984 (A0A8H6PFL8)
  prephenate + H(+) = 3-phenylpyruvate + CO2 + H2O [RHEA:21648]
